Agmatine biosynthesis in Photobacterium lutimaris

Class: Amine and polyamine biosynthesis. Proteins placed by automatic annotation (unreviewed entries).

Sub-pathway: agmatine from L-arginine
Step 1 of 1: arginine decarboxylase (EC 4.1.1.19). Genes: speA (C9I99_08830, A0A2T3J251)
  L-arginine + H(+) = agmatine + CO2 [RHEA:17641]
